Organism: Paenibacillus tyrphae. Proteins placed by automatic annotation (unreviewed entries).

Member: tRNA (guanine(46)-N(7))-methyltransferase (EC 2.1.1.33). Genes: trmB (ET33_34355, A0A081NT81)
  guanosine(46) in tRNA + S-adenosyl-L-methionine = N(7)-methylguanosine(46) in tRNA + S-adenosyl-L-homocysteine [RHEA:42708]

Pathway: N(7)-methylguanine-tRNA biosynthesis (trna modification) in Paenibacillus tyrphae.
